Pyridoxal 5'-phosphate biosynthesis in Lapillicoccus jejuensis

Class: Cofactor biosynthesis. Proteins placed by automatic annotation (unreviewed entries).

Member: pyridoxal 5'-phosphate synthase (glutamine hydrolyzing) (EC 4.3.3.6). Genes: pdxS (FB458_3595, A0A542E553)
  aldehydo-D-ribose 5-phosphate + D-glyceraldehyde 3-phosphate + L-glutamine = pyridoxal 5'-phosphate + L-glutamate + phosphate + 3 H2O + H(+) [RHEA:31507]
Member: pyridoxal 5'-phosphate synthase (glutamine hydrolyzing) (EC 4.3.3.6); glutaminase (EC 3.5.1.2). Genes: pdxT (FB458_3589, A0A542E5A1)
  aldehydo-D-ribose 5-phosphate + D-glyceraldehyde 3-phosphate + L-glutamine = pyridoxal 5'-phosphate + L-glutamate + phosphate + 3 H2O + H(+) [RHEA:31507]
  L-glutamine + H2O = L-glutamate + NH4(+) [RHEA:15889]
